Organism: Glycine soja. Proteins placed by automatic annotation (unreviewed entries).

Sub-pathway: UDP-alpha-D-glucuronate from UDP-alpha-D-glucose
Step 1 of 1: UDP-glucose 6-dehydrogenase (EC 1.1.1.22). Genes: D0Y65_035834 (A0A0B2PHE7), D0Y65_050289 (A0A0B2SV74), D0Y65_049666 (A0A445FY06), D0Y65_045182 (A0A445G3L3), D0Y65_021484 (A0A445JJK8), D0Y65_011058 (A0A445KIT4), D0Y65_003645 (A0A445LMR4), D0Y65_000575 (A0A445LZ97)
  UDP-alpha-D-glucose + 2 NAD(+) + H2O = UDP-alpha-D-glucuronate + 2 NADH + 3 H(+) [RHEA:23596]

Pathway: UDP-alpha-D-glucuronate biosynthesis (nucleotide-sugar biosynthesis) in Glycine soja.
